Organism: Quercus lobata
Source: MapMan bin assignment (PLAZA 5.0)

Genes assigned to this bin (1):
- QL02p010234

MapMan bin: RNA processing > organelle machinery > RNA modification > C-to-U RNA editing > PPR-type RNA editing factor activities > RNA editing factor (DYW7)
Identifier: 16.11.3.3.4.32
Parent bin: RNA processing > organelle machinery > RNA modification > C-to-U RNA editing > PPR-type RNA editing factor activities
